Pathway: Folate transport and metabolism - Protaetiibacter sp. SSC-01
KEGG pathway proa04981
Organism: Protaetiibacter sp. SSC-01 (Prokaryotes > Bacteria > Actinomycetota > Protaetiibacter)
The steps and any description are KEGG's general ones. This genome's genes are matched to them by orthology.
Only part of this genome's gene assignments is listed here.
Class: Organismal Systems > Digestive system

[Genes]
* H4J02_02390: serine hydroxymethyltransferase [K00600; EC 2.1.2.1]
